1-deoxy-D-xylulose 5-phosphate biosynthesis in Humibacter ginsenosidimutans

Class: Metabolic intermediate biosynthesis. Proteins placed by automatic annotation (unreviewed entries).

Sub-pathway: 1-deoxy-D-xylulose 5-phosphate from D-glyceraldehyde 3-phosphate and pyruvate
Step 1 of 1: 1-deoxy-D-xylulose-5-phosphate synthase (EC 2.2.1.7). Genes: dxs (FPZ11_02915, A0A5B8M2B4)
  D-glyceraldehyde 3-phosphate + pyruvate + H(+) = 1-deoxy-D-xylulose 5-phosphate + CO2 [RHEA:12605]
